# Lipid metabolism > lipid trafficking > endoplasmic reticulum-plastid lipid transfer > lipid trafficking cofactor (TGD5)

Organism: Oryza sativa Kitaake
Source: MapMan bin assignment (PLAZA 5.0)

Genes assigned to this bin (1):
- OsKitaake12g140700

Identifier: 5.8.2.4
Parent bin: Lipid metabolism > lipid trafficking > endoplasmic reticulum-plastid lipid transfer
